Lipid IV(A) biosynthesis in Novipirellula galeiformis

Class: Glycolipid biosynthesis. Proteins placed by automatic annotation (unreviewed entries).

Sub-pathway: lipid IV(A) from (3R)-3-hydroxytetradecanoyl-[acyl-carrier-protein] and UDP-N-acetyl-alpha-D-glucosamine
Step 2 of 6: UDP-3-O-acyl-N-acetylglucosamine deacetylase (EC 3.5.1.108). Genes: lpxC (Pla52o_26060, A0A5C6CFX5)
  a UDP-3-O-[(3R)-3-hydroxyacyl]-N-acetyl-alpha-D-glucosamine + H2O = a UDP-3-O-[(3R)-3-hydroxyacyl]-alpha-D-glucosamine + acetate [RHEA:67816]
Step 6 of 6: tetraacyldisaccharide 4'-kinase (EC 2.7.1.130). Genes: lpxK (Pla52o_06760, A0A5C6CTQ9)
  a lipid A disaccharide + ATP = a lipid IVA + ADP + H(+) [RHEA:67840]
